# Folate transport and metabolism - Corynebacterium durum
KEGG pathway cdur04981
Organism: Corynebacterium durum (Prokaryotes > Bacteria > Actinomycetota > Corynebacterium)
Derived from the reference map by orthology, which does not show that the pathway is active here.
Class: Organismal Systems > Digestive system

Genes:
- folA (CDUR_03845): Dihydrofolate reductase [K00287; EC 1.5.1.3]
- metH (CDUR_06605): Methionine synthase [K00548; EC 2.1.1.13]
- thyA (CDUR_03850): Thymidylate synthase [K00560; EC 2.1.1.45]
- glyA1 (CDUR_04470): Serine hydroxymethyltransferase 1 [K00600; EC 2.1.2.1]
- CDUR_04040: 5-formyltetrahydrofolate cyclo-ligase family protein [K01934; EC 6.3.3.2]
